Protein homeostasis > ubiquitin-proteasome system > membrane-associated protein degradation > ER-associated protein degradation (ERAD) > substrate processing > E4 multiubiquitination enzyme (UFD2)
Spirodela polyrhiza, MapMan bin assignment (PLAZA 5.0)

Identifier: 19.2.4.2.3.1
Parent bin: Protein homeostasis > ubiquitin-proteasome system > membrane-associated protein degradation > ER-associated protein degradation (ERAD) > substrate processing

Genes assigned to this bin (1):
- Spipo9G0018400
